3-deoxy-D-manno-octulosonate biosynthesis in Pseudaquabacterium pictum

Class: Carbohydrate biosynthesis. Proteins placed by automatic annotation (unreviewed entries).

Sub-pathway: 3-deoxy-D-manno-octulosonate from D-ribulose 5-phosphate
Step 2 of 3: 3-deoxy-8-phosphooctulonate synthase (EC 2.5.1.55). Genes: kdsA (AQPW35_15140, A0A480AM32)
  D-arabinose 5-phosphate + phosphoenolpyruvate + H2O = 3-deoxy-alpha-D-manno-2-octulosonate-8-phosphate + phosphate [RHEA:14053]
